Reactions without an EC number in the metabolic network seed_Seed190650_1 of Caulobacter vibrioides (strain ATCC 19089 / CIP 103742 / CB 15) (Caulobacter crescentus)

- H(+) (translocated) <=> H(+) [extracellular region]
- H(+) (translocated) <=> H(+) [cytoplasm]
- aldehyde dehydrogenase (glyoxylate, NAD) (rxn05734): NADH + 2 H(+) + oxalate <=> NAD(+) + glyoxylate + H2O [cytoplasm]. Genes: peg.1836 or peg.418
- heptosyltransferase III (LPS core synthesis) (rxn08712): ADP-L-glycero-beta-D-manno-heptose + phospho-heptosyl-heptosyl-Kdo2-lipidA <=> ADP + H(+) + inner core oligosaccharide-lipid A [cytoplasm]
- thiazole phosphate synthesis (rxn09310): ATP + L-tyrosine + 1-deoxy-D-xylulose 5-phosphate + L-cysteine => 4-hydroxybenzyl alcohol + L-alanine + diphosphate + AMP + CO2 + H(+) + 4-methyl-5-(2-phosphooxyethyl)-thiazole + H2O [cytoplasm]. Genes: (peg.1847 and peg.1867 and peg.1868) or (peg.1852 and peg.1867 and peg.1868) or (peg.1867 and peg.1868 and peg.935)
- R06063 (rxn04132): (S)-5-hydroxyisourate + H2O => (R)-allantoin + CO2 [cytoplasm]
- R06605 (rxn04457): (S)-2-oxo-4-hydroxy-4-carboxy-5-ureidoimidazoline + H(+) => (R)-allantoin + CO2 [cytoplasm]
- R06064 (rxn04133): (S)-5-hydroxyisourate + H2O => CO2 + allantoin [cytoplasm]
- NCAIR synthetase and NCAIR mutase (rxn05229): hydrogencarbonate + 5-amino-1-(5-phospho-beta-D-ribosyl)imidazole + ATP => ADP + H(+) + 5-amino-1-(5-phospho-D-ribosyl)imidazole-4-carboxylate + phosphate [cytoplasm]. Genes: peg.3257 and peg.3258
- rhamnosyltransferase I (LPS core biosynthesis) (rxn09225): inner core oligosaccharide-lipid A with Kdo(III) (E. coli) + dTDP-beta-L-rhamnose <=> dTDP + inner core oligosaccharide lipid A [cytoplasm]
- fatty-acid--CoA ligase (octadecenoate) (rxn09448): CoA + ATP + octadecenoate => (9Z)-octadecenoyl-CoA + diphosphate + AMP [cytoplasm]. Genes: peg.1161 or peg.1314 or peg.1789 or peg.3162 or peg.962
- fatty-acid--CoA ligase (hexadecenoate), peroxisomal (rxn09450): CoA + ATP + hexadecenoate => diphosphate + AMP + hexadecenoyl-CoA [cytoplasm]. Genes: peg.1161 or peg.1314 or peg.1789 or peg.3162 or peg.962
- 4-amino-5-hydroxymethyl-2-methylpyrimidine synthetase (rxn09997): 2 4-amino-5-hydroxymethyl-2-methylpyrimidine + 2 H(+) + 2 glycolaldehyde + O2 + 2 phosphate <=> 2 5-amino-1-(5-phospho-beta-D-ribosyl)imidazole + 2 H2O [cytoplasm]. Genes: peg.2016
- 2-octaprenyl-6-methoxyphenol hydroxylase (rxn12224): 2-methoxy-6-(all-trans-octaprenyl)phenol + O2 => 6-methoxy-2-all-trans-octaprenyl-1,4-benzoquinone + H2O [cytoplasm]. Genes: peg.106
- methionyl aminopeptidase (rxn12634): glycine + L-glutamate <=> Gly glu L + H2O [cytoplasm]. Genes: peg.2464 or peg.2656 or peg.1681 or peg.2911 or peg.96 or peg.973
- methionyl aminopeptidase (rxn12636): L-alanine + L-methionine <=> Met L ala L + H2O [cytoplasm]. Genes: peg.2464 or peg.2656 or peg.1681 or peg.2911 or peg.96 or peg.973
- methionyl aminopeptidase (rxn12638): Gly pro L + H2O => L-proline + glycine [cytoplasm]. Genes: peg.2464 or peg.2656 or peg.1681 or peg.2911 or peg.96 or peg.973
- methionyl aminopeptidase (rxn12640): L-alanine + L-glutamate <=> Ala L glu L + H2O [cytoplasm]. Genes: peg.2464 or peg.2656 or peg.1681 or peg.2911 or peg.96 or peg.973
- methionyl aminopeptidase (rxn12644): L-alanine + L-threonine <=> Ala L Thr L + H2O [cytoplasm]. Genes: peg.2464 or peg.2656 or peg.1681 or peg.2911 or peg.96 or peg.973
- methionyl aminopeptidase (rxn12645): L-asparagine + glycine <=> Gly asn L + H2O [cytoplasm]. Genes: peg.2464 or peg.2656 or peg.1681 or peg.2911 or peg.96 or peg.973
- LPS heptose kinase II (LPS core synthesis) (rxn08709): ADP + H(+) + phospho-heptosyl-phospho-heptosyl-heptosyl-Kdo2-lipidA <=> ATP + inner core oligosaccharide-lipid A [cytoplasm]
- glucosyltransferase I (LPS core synthesis) (rxn08618): UDP + galactosyl-inner core polysaccharide-lipid A <=> UDP-alpha-D-glucose + inner core oligosaccharide lipid A [cytoplasm]
- Peptidoglycan subunit synthesis (rxn10199): di-trans,octa-cis-undecaprenyl diphosphate + Peptidoglycan polymer (n subunits) <=> di-trans,octa-cis-undecaprenyl diphospho-[N-acetyl-alpha-D-glucosaminyl-(1->4)]-N-acetyl-alpha-D-muramoyl-L-alanyl-D-glutamyl-meso-2,6-diaminopimeloyl-D-alanyl-D-alanine + Peptidoglycan polymer (n-1 subunits) [cytoplasm]. Genes: peg.1507 or peg.1862 or peg.251 or peg.3251 or peg.3544
- heptosyltransferase IV (LPS core synthesis) (rxn08713): ADP-L-glycero-beta-D-manno-heptose + glucosyl-glucosyl-galactosyl-glucosyl-inner core oligosaccharide lipid A + 3 H(+) <=> ADP + Core oligosaccharide lipid A [cytoplasm]
- 3-deoxy-D-manno-octulosonic acid transferase III (LPS core biosynthesis) (rxn08954): CMP + inner core oligosaccharide-lipid A with Kdo(III) (E. coli) + H(+) <=> CMP-3-deoxy-beta-D-manno-octulosonate + phospho-heptosyl-phospho-heptosyl-heptosyl-Kdo2-lipidA [cytoplasm]
- succinate dehyrdogenase (rxn10126): FADH2 + ubiquinone-8 + 2 H(+) => FAD + ubiquinol-8 [cytoplasm]. Genes: peg.3500 and peg.3501 and peg.3502 and peg.3503
- [Acyl-carrier-protein] acetyltransferase (rxn05458): hexadecanoyl-CoA + ACP <=> CoA + palmitoyl-[acyl-carrier protein] [cytoplasm]. Genes: peg.1664
- [Acyl-carrier-protein] acetyltransferase (rxn05457): tetradecanoyl-CoA + ACP <=> CoA + myristoyl-[acyl-carrier protein] [cytoplasm]. Genes: peg.1664
- galactosyltransferase I (LPS core synthesis) (rxn08583): UDP + galactosyl-glucosyl-inner core oligosaccharide lipid A + H(+) <=> UDP-alpha-D-glucose + galactosyl-inner core polysaccharide-lipid A [cytoplasm]
- glucosyltransferase II (LPS core synthesis) (rxn08619): UDP + glucosyl-galactosyl-glucosyl-inner core oligosaccharide lipid A + H(+) <=> UDP-alpha-D-glucose + galactosyl-glucosyl-inner core oligosaccharide lipid A [cytoplasm]
- glucosyltransferase III (LPS core synthesis) (rxn08620): UDP + glucosyl-glucosyl-galactosyl-glucosyl-inner core oligosaccharide lipid A + H(+) <=> UDP-alpha-D-glucose + glucosyl-galactosyl-glucosyl-inner core oligosaccharide lipid A [cytoplasm]
- O-acetyl-L-homoserine acetate-lyase (L-homocysteine forming) (rxn06078): thiosulfate + O-acetyl-L-homoserine + Thioredoxin <=> L-homocysteine + acetate + sulfite + trdox [cytoplasm]. Genes: peg.2221
- R03314 (rxn02374): L-glutamate 5-semialdehyde => (S)-1-pyrroline-5-carboxylate + H(+) + H2O [cytoplasm]
- LPS heptose kinase I (LPS core synthesis) (rxn08708): ADP + H(+) + phospho-heptosyl-heptosyl-Kdo2-lipidA <=> heptosyl-heptosyl-kdo2-lipidA + ATP [cytoplasm]
- ATP:5-dehydro-2-deoxy-D-gluconate 6-phosphotransferase (rxn03932): DKH + ATP <=> ADP + 6-phospho-5-dehydro-2-deoxy-D-gluconate [cytoplasm]. Genes: peg.1291 and peg.1294
- 2C-methyl-D-erythritol 2,4 cyclodiphosphate dehydratase (rxn05293): 2-C-methyl-D-erythritol 2,4-cyclic diphosphate + NADH => NAD(+) + (2E)-4-hydroxy-3-methylbut-2-enyl diphosphate + H2O [cytoplasm]. Genes: peg.848
- RXN0-5061.c (rxn08711): ADP-L-glycero-beta-D-manno-heptose + L-alpha-D-Hep-(1->5)-[alpha-Kdo-(2->4)]-alpha-Kdo-(2->6)-lipid A (E. coli) <=> ADP + heptosyl-heptosyl-kdo2-lipidA + H(+) [cytoplasm]. Genes: peg.1047 or peg.3281 or peg.385
- S-adenosylmethione:2-demethylmenaquinone methyltransferase (rxn10094): S-adenosyl-L-methionine + 2-demethylmenaquinone-8 => S-adenosyl-L-homocysteine + menaquinone-8 + H(+) [cytoplasm]. Genes: peg.3682
- aldehyde dehydrogenase (aminoacetaldehyde, NAD) (rxn05735): NADH + 2 H(+) + glycine <=> NAD(+) + aminoacetaldehyde + H2O [cytoplasm]. Genes: peg.1836 or peg.418
- R04175 (rxn02916): 6-amino-2-oxohexanoate => Delta(1)-piperideine-2-carboxylate + H2O [cytoplasm]
- (bio00195): 0.140266679860475 UTP + 0.20910125423645 GTP + 0.129876555426366 CTP + 0.00407098121085595 (6S)-5,6,7,8-tetrahydrofolate + 0.500058227660912 L-alanine + 0.0926226477873489 L-histidine + 0.234678731191541 L-asparagine + 0.215425708898665 L-proline + 0.00407098121085595 putrescine + 0.00407098121085595 CoA + 0.00407098121085595 spermidine + 0.00407098121085595 Ca(2+) + 0.00407098121085595 S-adenosyl-L-methionine + 0.00407098121085595 (6R)-10-formyltetrahydrofolate + 0.00407098121085595 (6S)-5-methyl-5,6,7,8-tetrahydrofolate + 0.00407098121085595 siroheme + 0.00407098121085595 FAD + 0.333545602425228 L-lysine + 0.438656697105253 L-leucine + 0.234678731191541 L-aspartate + 0.2825511109468 L-isoleucine + 0.0290879211175021 di-trans,octa-cis-undecaprenyl diphosphate + 0.0551573071093201 L-tryptophan + 0.00407098121085595 NAD(+) + 0.00407098121085595 NADP(+) + 0.411598395504455 L-valine + 0.00407098121085595 ubiquinone-8 + 0.00407098121085595 heme b + 40.1701382876085 ATP + 0.13425080409627 L-tyrosine + 0.00407098121085595 Fe(2+) + 0.00407098121085595 Fe(3+) + 0.00407098121085595 Zn(2+) + 0.246646826130356 L-threonine + 0.00407098121085595 pyridoxal 5'-phosphate + 0.00407098121085595 Mn(2+) + 0.00407098121085595 thiamine diphosphate + 0.00407098121085595 riboflavin + 0.0077016597775628 dATP + 0.59580298717143 glycine + 0.0157890232980263 dGTP + 0.0157890232980263 dCTP + 0.256013161299863 L-glutamine + 0.0077016597775628 dTTP + 0.0290879211175021 Core oligosaccharide lipid A + 0.00407098121085595 glutathione + DNA replication + 0.00407098121085595 sulfate + 0.00407098121085595 Mg(2+) + 0.00407098121085595 Cu(2+) + 0.00407098121085595 chloride + 0.209701837406189 L-serine + 0.0889801841103183 L-cysteine + 0.149341010758254 L-methionine + 0.288274982439277 L-arginine + 0.00407098121085595 ACP + 0.256013161299863 L-glutamate + 0.180562127989944 L-phenylalanine + 0.0290879211175021 Peptidoglycan polymer (n subunits) + Protein biosynthesis + RNA transcription + 0.00407098121085595 Co(2+) + 0.00407098121085595 K(+) + 34.7964804613849 H2O => biomass + 40 ADP + 0.602401410980653 diphosphate + 0.00407098121085595 Apoprotein [acyl carrier protein] + 0.0290879211175021 Peptidoglycan polymer (n-1 subunits) + 39.9959290187891 phosphate [cytoplasm]
- (rxn09988): 3 L-arabinose <=> arabinan + 2 H2O [cytoplasm]. Genes: peg.1415
